MapMan bin: Coenzyme metabolism > phylloquinone biosynthesis > 1,4-dihydroxy-2-naphthoyl-CoA thioesterase (MenH/DHNAT)
Species: Acer truncatum
Database: MapMan bin assignment (PLAZA 5.0)
Identifier: 7.14.6
Parent bin: Coenzyme metabolism > phylloquinone biosynthesis

Genes assigned to this bin (1):
- Atru.chr4.3184
